AGORA2 Bacteroides stercoris ERR2230103: Vitamin B12 metabolism
Organism: Bacteroides stercoris ERR2230103
21 reactions and 11 genes.

- Adenosyl cobyrinate diamide + 4 ATP + 4 L-glutamine + 4 H2O => adenosyl-cobyric acid + 4 ADP + 4 L-glutamate + 4 H+ + 4 phosphate in the cytosol. adenosylcobyric acid synthase (glutamine-hydrolysing) (EC 6.3.5.10), encoded by ERR2230103.contigs.RAST.CDS.40.
- adenosyl-cobyric acid + 1-Aminopropan-2-ol + ATP => Adenosyl cobinamide + ADP + H+ + phosphate in the cytosol. adenosylcobinamide-phosphate synthase (EC 6.3.1.10), encoded by ERR2230103.contigs.RAST.CDS.42.
- Adenosyl cobinamide + ATP => Adenosyl cobinamide phosphate + ADP + H+ in the cytosol. Adenosyl cobinamide kinase (EC 2.7.1.156), encoded by ERR2230103.contigs.RAST.CDS.46.
- Adenosyl cobinamide phosphate + GTP + H+ => Adenosine-GDP-cobinamide + Diphosphate in the cytosol. Adenosyl cobinamide phosphate guanyltransferase (EC 2.7.1.156), encoded by ERR2230103.contigs.RAST.CDS.46.
- Adenosine-GDP-cobinamide + N1-(alpha-D-ribosyl)-5,6-dimethylbenzimidazole => Adenosylcobalamin + GMP + H+ in the cytosol. Adenosylcobalamin 5-phosphate synthase (EC 3.1.3.73), encoded by ERR2230103.contigs.RAST.CDS.44.
- Adenosyl cobinamide + GTP => Adenosyl cobinamide phosphate + GDP + H+ in the cytosol. Adenosyl cobinamide kinase (GTP) (EC 2.7.1.156), encoded by ERR2230103.contigs.RAST.CDS.46.
- ATP + Cobinamide + H+ <=> Adenosyl cobinamide + triphosphate(5-) in the cytosol. Cobinamide adenyltransferase (EC 2.5.1.17), no gene assigned.
- adenosyl-cobyric acid + D-1-Aminopropan-2-ol O-phosphate + ATP => Adenosyl cobinamide phosphate + ADP + H+ + phosphate in the cytosol. adenosylcobinamide-phosphate synthase (EC 6.3.1.10), encoded by ERR2230103.contigs.RAST.CDS.42.
- cobalt-precorrin 8 <=> Cobyrinate in the cytosol. precorrin-8X methylmutase (EC 5.4.1.2), encoded by ERR2230103.contigs.RAST.CDS.2340.
- 2 S-Adenosyl-L-methionine + Coproporphyrinogen III => 2 CO2 + 2 5-Deoxyadenosine + 2 L-methionine + Protoporphyrinogen IX in the cytosol. Oxygen Independent coproporphyrinogen-III oxidase (EC 1.3.99.22), no gene assigned.
- S-Adenosyl-L-methionine + Precorrin 3B => S-Adenosyl-L-homocysteine + 3 H+ + Precorrin 4 in the cytosol. precorrin-3B C17-methyltransferase (EC 2.1.1.131), encoded by ERR2230103.contigs.RAST.CDS.2340.
- S-Adenosyl-L-methionine + Precorrin 4 => S-Adenosyl-L-homocysteine + H+ + Precorrin 5 in the cytosol. precorrin-4 C11-methyltransferase (EC 2.1.1.133), encoded by ERR2230103.contigs.RAST.CDS.2342.
- S-Adenosyl-L-methionine + dihydrosirohydrochlorin => S-Adenosyl-L-homocysteine + H+ + Precorrin 3 A in the cytosol. precorrin-2 C20-methyltransferase (EC 2.1.1.130), encoded by ERR2230103.contigs.RAST.CDS.2350.
- H+ + Precorrin 8 => Hydrogenobyrinate in the cytosol. precorrin-8X methylmutase (EC 5.4.1.2), encoded by ERR2230103.contigs.RAST.CDS.2340.
- N1-(5-Phospho-alpha-D-ribosyl)-5,6-dimethylbenzimidazole + H2O => phosphate + N1-(alpha-D-ribosyl)-5,6-dimethylbenzimidazole in the cytosol. alpha-ribazole 5-phosphate phosphatase (EC 3.1.3.-), encoded by ERR2230103.contigs.RAST.CDS.43.
- Co2+ + sirohydrochlorin => cobalt-precorrin 2 + H+ in the cytosol. sirohydrochlorin cobaltochelatase, irreversible (EC 4.99.1.3), encoded by ERR2230103.contigs.RAST.CDS.2337 or ERR2230103.contigs.RAST.CDS.2339.
- S-Adenosyl-L-methionine + cobalt-precorrin 2 => S-Adenosyl-L-homocysteine + cobalt-precorrin 3 + H+ in the cytosol. precorrin-2 C20-methyltransferase (EC 2.1.1.130), encoded by ERR2230103.contigs.RAST.CDS.2350.
- S-Adenosyl-L-methionine + cobalt-precorrin 3 => S-Adenosyl-L-homocysteine + cobalt-precorrin 4 in the cytosol. precorrin-3B C17-methyltransferase (EC 2.1.1.131), encoded by ERR2230103.contigs.RAST.CDS.2340.
- S-Adenosyl-L-methionine + cobalt-precorrin 4 => S-Adenosyl-L-homocysteine + cobalt-precorrin 5 + H+ in the cytosol. precorrin-4 C11-methyltransferase (EC 2.1.1.133), encoded by ERR2230103.contigs.RAST.CDS.2342.
- Fe2+ + sirohydrochlorin => 3 H+ + Siroheme in the cytosol. sirohydrochlorin ferrochelatase (EC 2.1.1.107, 1.3.1.76, 4.99.1.4), encoded by ERR2230103.contigs.RAST.CDS.2339 or ERR2230103.contigs.RAST.CDS.2337.
- H+ + L-Threonine O-3-phosphate => D-1-Aminopropan-2-ol O-phosphate + CO2 in the cytosol. threonine-phosphate decarboxylase (EC 4.1.1.81), encoded by ERR2230103.contigs.RAST.CDS.41.

Genes: ERR2230103.contigs.RAST.CDS.46, ERR2230103.contigs.RAST.CDS.42, ERR2230103.contigs.RAST.CDS.40, ERR2230103.contigs.RAST.CDS.44, ERR2230103.contigs.RAST.CDS.2350, ERR2230103.contigs.RAST.CDS.2340, ERR2230103.contigs.RAST.CDS.2342, ERR2230103.contigs.RAST.CDS.43, ERR2230103.contigs.RAST.CDS.2337, ERR2230103.contigs.RAST.CDS.2339, ERR2230103.contigs.RAST.CDS.41